# Fatty acid degradation - Thiosulfatimonas sediminis
KEGG pathway tse00071
Organism: Thiosulfatimonas sediminis (Prokaryotes > Bacteria > other Gammaproteobacteria > Thiosulfatimonas)
Derived from the reference map by orthology, which does not show that the pathway is active here.
Class: Metabolism > Lipid metabolism

Reactions
Acyl-carrier protein + Long-chain fatty acid <=> Long-chain acyl-[acyl-carrier protein]. ATP + Long-chain fatty acid + Acyl-carrier protein <=> AMP + Diphosphate + Long-chain acyl-[acyl-carrier protein] (R01406, EC 6.2.1.20). Catalysed by acyl-[acyl-carrier-protein]-phospholipid O-acyltransferase / long-chain-fatty-acid--[acyl-carrier-protein] ligase: THMIRHAS_00910.
Oxidized rubredoxin => Reduced rubredoxin. 2 Reduced rubredoxin + NAD+ + H+ <=> 2 Oxidized rubredoxin + NADH (R02000, EC 1.18.1.1). Catalysed by rubredoxin---NAD+ reductase: rubB (THMIRHAS_04100).
